Arginine biosynthesis - Xanthomonas cucurbitae
KEGG pathway xcz00220
Organism: Xanthomonas cucurbitae (Prokaryotes > Bacteria > other Gammaproteobacteria > Xanthomonas)
Projected from a reference pathway through KEGG orthologs, so not all of it need apply to this organism.
Class: Metabolism > Amino acid metabolism

[Arginine biosynthesis, glutamate => acetylcitrulline => arginine (module M00845, complete in this genome)]
Step 1: L-Glutamate => N-Acetyl-L-glutamate. Acetyl-CoA + L-Glutamate <=> CoA + N-Acetyl-L-glutamate (R00259, EC 2.3.1.1). Catalysed by bifunctional N-acetylglutamate synthase/kinase: EBN15_10565.
Step 2: N-Acetyl-L-glutamate => N-Acetyl-L-glutamate 5-phosphate. ATP + N-Acetyl-L-glutamate <=> ADP + N-Acetyl-L-glutamate 5-phosphate (R02649, EC 2.7.2.8). Catalysed by bifunctional N-acetylglutamate synthase/kinase: EBN15_10565.
Step 3: N-Acetyl-L-glutamate 5-phosphate => N-Acetyl-L-glutamate 5-semialdehyde. N-Acetyl-L-glutamate 5-semialdehyde + Orthophosphate + NADP+ <=> N-Acetyl-L-glutamate 5-phosphate + NADPH + H+ (R03443, EC 1.2.1.38). Catalysed by N-acetyl-gamma-glutamyl-phosphate reductase: EBN15_10575.
Step 4: N-Acetyl-L-glutamate 5-semialdehyde => N-Acetylornithine. N-Acetylornithine + 2-Oxoglutarate <=> N-Acetyl-L-glutamate 5-semialdehyde + L-Glutamate (R02283, EC 2.6.1.11). Catalysed by acetylornithine/N-succinyldiaminopimelate aminotransferase: EBN15_15280.
Step 5: N-Acetylornithine + Carbamoyl phosphate => N-Acetyl-L-citrulline. Carbamoyl phosphate + N-Acetylornithine <=> Orthophosphate + N-Acetyl-L-citrulline (R07245, EC 2.1.3.9). Catalysed by N-acetylornithine carbamoyltransferase: EBN15_10550.
Step 6: N-Acetyl-L-citrulline => L-Citrulline. N-Acetyl-L-citrulline + H2O <=> Acetate + L-Citrulline (R09107, EC 3.5.1.16). Catalysed by acetylornithine deacetylase: EBN15_10560.
Step 7: L-Citrulline + L-Aspartate => N-(L-Arginino)succinate. ATP + L-Citrulline + L-Aspartate <=> AMP + Diphosphate + N-(L-Arginino)succinate (R01954, EC 6.3.4.5). Catalysed by argininosuccinate synthase: EBN15_10555.
Step 8: N-(L-Arginino)succinate => L-Arginine + Fumarate. N-(L-Arginino)succinate <=> Fumarate + L-Arginine (R01086, EC 4.3.2.1). Catalysed by argininosuccinate lyase: EBN15_10580.

[Ornithine-ammonia cycle (module M00978, partly present)]
Step 1: Ammonia => L-Glutamine. ATP + L-Glutamate + Ammonia <=> ADP + Orthophosphate + L-Glutamine (R00253, EC 6.3.1.2). Catalysed by glutamine synthetase: glnA (EBN15_19240).
Step 2: L-Glutamine => Carbamoyl phosphate. 2 ATP + L-Glutamine + HCO3- + H2O <=> 2 ADP + Orthophosphate + L-Glutamate + Carbamoyl phosphate (R00575, EC 6.3.5.5). Catalysed by carbamoyl-phosphate synthase large subunit: EBN15_07965; carbamoyl-phosphate synthase small subunit: EBN15_07950.
Step 3: Carbamoyl phosphate => L-Citrulline. Reaction R01398. No gene is listed for this step.
Step 4: L-Citrulline => N-(L-Arginino)succinate. Reaction R01954 (EBN15_10555), as in step 7 of module M00845.
Step 5: N-(L-Arginino)succinate => L-Arginine. Reaction R01086 (EBN15_10580), as in step 8 of module M00845.
Step 6: L-Arginine => CO2 + Ammonia. Reaction R13308. No gene is listed for this step.

[Further reactions]
- N-Acetylornithine => L-Ornithine. N-Acetylornithine + H2O <=> Acetate + L-Ornithine (R00669, EC 3.5.1.16). Catalysed by acetylornithine deacetylase: EBN15_10560.
- L-Arginine => L-Ornithine + Urea. L-Arginine + H2O <=> L-Ornithine + Urea (R00551, EC 3.5.3.1). Catalysed by arginase: rocF (EBN15_18650).
- L-Glutamate <=> Ammonia. L-Glutamate + NAD+ + H2O <=> 2-Oxoglutarate + Ammonia + NADH + H+ (R00243, EC 1.4.1.2). Catalysed by glutamate dehydrogenase: EBN15_09845.
- L-Glutamine => Ammonia. L-Glutamine + H2O <=> L-Glutamate + Ammonia (R00256, EC 6.3.5.5). Catalysed by carbamoyl-phosphate synthase large subunit: EBN15_07965; carbamoyl-phosphate synthase small subunit: EBN15_07950.
- 2-Oxoglutarate => L-Glutamate. L-Alanine + 2-Oxoglutarate <=> Pyruvate + L-Glutamate (R00258, EC 2.6.1.2). Catalysed by alanine-synthesizing transaminase: EBN15_15665.

[Compounds on the reference map, across all species]
CO2; Ammonia; L-Glutamate; 2-Oxoglutarate; L-Aspartate; L-Arginine; L-Glutamine; L-Ornithine; Urea; Fumarate; Carbamoyl phosphate; L-Citrulline; N-Acetylornithine; N-Acetyl-L-glutamate; Urea-1-carboxylate; N-Acetyl-L-glutamate 5-semialdehyde; N-(L-Arginino)succinate; N-Acetyl-L-glutamate 5-phosphate; N-Acetyl-L-citrulline; LysW-L-glutamate; LysW-L-glutamyl 5-phosphate; LysW-L-glutamate 5-semialdehyde; LysW-L-ornithine

[Modules complete in this genome]
- Ornithine biosynthesis, glutamate => ornithine (M00028)
- Arginine biosynthesis, glutamate => acetylcitrulline => arginine (M00845)

[Related pathways]
- Citrate cycle (TCA cycle); Pyrimidine metabolism; Alanine, aspartate and glutamate metabolism; Arginine and proline metabolism; D-Amino acid metabolism; Nitrogen metabolism
